MapMan bin: Protein modification > cysteine disulfide formation > chloroplast > protein disulfide isomerase (LQY1)
Species: Cenchrus purpureus
Database: MapMan bin assignment (PLAZA 5.0)
Identifier: 18.12.2.2
Parent bin: Protein modification > cysteine disulfide formation > chloroplast

Genes assigned to this bin (4):
GWHGAORA058028, GWHGAORA014965, GWHGAORA014915, GWHGAORA058010
